A KEGG organism pathway
Organism: Mycobacterium ostraviense (Prokaryotes > Bacteria > Actinomycetota > Mycobacterium)
Derived from the reference map by orthology, which does not show that the pathway is active here.

[Reactions]
* 5'-Deoxy-5-fluorocytidine => Doxifluridine (JP19/INN). 5'-Deoxy-5-fluorocytidine + H2O <=> 5'-Deoxy-5-fluorouridine + Ammonia (R08221, EC 3.5.4.5). Catalysed by cytidine deaminase: LTS72_19490.
* Doxifluridine (JP19/INN) => Fluorouracil (JP19/USP/INN). 5'-Deoxy-5-fluorouridine + Orthophosphate <=> 5-FU + 5-Deoxyribose-1-phosphate (R08222, EC 2.4.2.4). Catalysed by thymidine phosphorylase: LTS72_19405.
* 5-Fluorodeoxyuridine diphosphate => 5-Fluorodeoxyuridine triphosphate. ATP + 5-Fluorodeoxyuridine diphosphate <=> ADP + 5-Fluorodeoxyuridine triphosphate (R11895, EC 2.7.4.6). Catalysed by nucleoside-diphosphate kinase: ndk (LTS72_05850).
* 5-Fluorodeoxyuridine triphosphate => 5-Fluorodeoxyuridine monophosphate. 5-Fluorodeoxyuridine triphosphate + H2O <=> 5-Fluorodeoxyuridine monophosphate + Diphosphate (R11896, EC 3.6.1.23). Catalysed by dUTP diphosphatase: dut (LTS72_14630).
* 5-Fluorouridine diphosphate => 5-Fluorouridine triphosphate. ATP + 5-Fluorouridine diphosphate <=> ADP + 5-Fluorouridine triphosphate (R11894, EC 2.7.4.6). Catalysed by nucleoside-diphosphate kinase: ndk.
* Fluorouracil (JP19/USP/INN) <=> Floxuridine (USP/INN). 5-FU + 2-Deoxy-D-ribose 1-phosphate <=> 5-Fluorodeoxyuridine + Orthophosphate (R08230, EC 2.4.2.4). Catalysed by thymidine phosphorylase: LTS72_19405.
* 6-Thioinosine-5'-monophosphate => 6-Thioxanthine 5'-monophosphate. 6-Thioinosine-5'-monophosphate + NAD+ + H2O <=> 6-Thioxanthine 5'-monophosphate + NADH + H+ (R08240, EC 1.1.1.205). Catalysed by IMP dehydrogenase: LTS72_19920, guaB (LTS72_19925).
* 6-Thioxanthine 5'-monophosphate => 6-Thioguanosine monophosphate. 6-Thioxanthine 5'-monophosphate + ATP + L-Glutamine + H2O <=> 6-Thioguanosine monophosphate + AMP + Diphosphate + L-Glutamate (R08244, EC 6.3.5.2). Catalysed by GMP synthase (glutamine-hydrolysing): guaA (LTS72_19855).
* 6-Mercaptopurine ribonucleoside triphosphate => 6-Thioinosine-5'-monophosphate. 6-Mercaptopurine ribonucleoside triphosphate + H2O <=> 6-Thioinosine-5'-monophosphate + Diphosphate (R08243, EC 3.6.1.66). Catalysed by XTP/dITP diphosphohydrolase: rdgB (LTS72_05080).
* Isoniazid (JP19/USP/INN) => N-Acetylisoniazid. Acetyl-CoA + Isoniazid <=> CoA + N-Acetylisoniazid (R08248, EC 2.3.1.5). Catalysed by arylamine N-acetyltransferase: LTS72_27935.
* Acetylhydrazine => N,N'-Diacetylhydrazine. Acetyl-CoA + Acetylhydrazine <=> CoA + N,N'-Diacetylhydrazine (R08250, EC 2.3.1.5). Catalysed by arylamine N-acetyltransferase: LTS72_27935.
* Hydrazine => Acetylhydrazine. Acetyl-CoA + Hydrazine <=> CoA + Acetylhydrazine (R11902, EC 2.3.1.5). Catalysed by arylamine N-acetyltransferase: LTS72_27935.
* Isoniazid (JP19/USP/INN) => Isonicotinoyl radical. Isoniazid + Hydrogen peroxide <=> Isonicotinoyl radical + Diimine + 2 H2O (R11906, EC 1.11.1.21). Catalysed by catalase-peroxidase: katG (LTS72_09790).

[Compounds on the reference map, across all species]
NAD+; NADP+; R-S-Glutathione; 6-Mercaptopurine; 5-Fluorodeoxyuridine monophosphate; 6-Thioinosine-5'-monophosphate; Hydrazine; Fluoroacetate; Azathioprine; Isoniazid; Isonicotinic acid; Acetylhydrazine; N-Acetylisoniazid; Thioguanine; 5-FU; SN-38; SN38 glucuronide; 5-Fluorodeoxyuridine; Capecitabine; Tegafur; 5'-Deoxy-5-fluorouridine; Carmofur; APC; NPC; 6-Thiourate; 6-Methylmercaptopurine; 6-Methylthiopurine 5'-monophosphate ribonucleotide; 6-Mercaptopurine ribonucleoside 5'-diphosphate; 6-Mercaptopurine ribonucleoside triphosphate; 6-Thioxanthine 5'-monophosphate; 6-Thioguanosine monophosphate; 6-Methylthioguanosine monophosphate; 1-Methyl-4-nitroimidazole; N,N'-Diacetylhydrazine; Isonicotinylglycine; Isoniazid pyruvate; Isoniazid alpha-ketoglutaric acid; 5,6-Dihydro-5-fluorouracil; alpha-Fluoro-beta-ureidopropionic acid; alpha-Fluoro-beta-alanine; 5-Fluorouridine; 5-Fluorouridine monophosphate; 5'-Deoxy-5-fluorocytidine; Irinotecan; 5-Fluorouridine diphosphate; 5-Fluorouridine triphosphate; 5-Fluorodeoxyuridine diphosphate; 5-Fluorodeoxyuridine triphosphate; Isonicotinoyl radical; Hepatotoxins; Isonicotinoyl-NAD adduct; Isonicotinoyl-NADP adduct

This pathway is Drug metabolism - other enzymes - Mycobacterium ostraviense.
KEGG pathway mot00983
Class: Metabolism > Xenobiotics biodegradation and metabolism
